Organism: Oryza sativa Japonica Group
Source: MapMan bin assignment (MapMan store resource 541)

Genes assigned to this bin (1):
- LOC4342039 (F-box/kelch-repeat protein SKIP25)

MapMan bin: Phytohormone action > strigolactone > perception and signal transduction > signal transducer (KUF1)
Identifier: 11.9.2.4
Parent bin: Phytohormone action > strigolactone > perception and signal transduction
